Pathway: Other types of O-glycan biosynthesis - Malus domestica (apple)
KEGG pathway mdm00514
Organism: Malus domestica (apple) (Eukaryotes > Plants > Eudicots > Rose family)
Genes are placed on KEGG's reference pathway by orthology. The organism may not use every step.
Class: Metabolism > Glycan biosynthesis and metabolism

Reactions
- GDP-L-fucose + [Protein]-L-serine <=> GDP + G13052 (R09295, EC 2.4.1.221). Catalysed by peptide-O-fucosyltransferase: 103443616.

Other genes on the map
- 103404238: peptidyl serine alpha-galactosyltransferase-like [K20781; EC 2.4.1.-]
- 103441245: hydroxyproline O-arabinosyltransferase 1-like [K20782; EC 2.4.2.58]
- 103456241: hydroxyproline O-arabinosyltransferase 1 [K20782; EC 2.4.2.58]
- 103440416: arabinosyltransferase RRA3-like [K20783; EC 2.4.2.-]
- 103429549: arabinosyltransferase [K20784; EC 2.4.2.-]
